MapMan bin: Cell wall organisation > hemicellulose > xyloglucan > biosynthesis > 1,2-beta-galactosyltransferase (MUR3)
Species: Eucalyptus grandis
Database: MapMan bin assignment (PLAZA 5.0)
Identifier: 21.2.1.1.3
Parent bin: Cell wall organisation > hemicellulose > xyloglucan > biosynthesis

Genes assigned to this bin (1):
- LOC104436900 (xyloglucan galactosyltransferase KATAMARI1)
